A KEGG organism pathway
Organism: Mirounga angustirostris (Northern elephant seal) (Eukaryotes > Animals > Mammals > Carnivora)
Genes are placed on KEGG's reference pathway by orthology. The organism may not use every step.
Only part of this genome's gene assignments is listed here.

Interactions and regulation (reference wiring, genes placed by orthology):
  Key: -> activation, -| inhibition, => induced expression, =| repressed expression, --- binding, -+- dissociation, ..> indirect effect, -/- lost interaction, ... state change.
  123845882 [FCGR3] -> SYK
  SYK -> MAP3K7
  MAP3K7 -> MAP2K1/MAP2K2 (phosphorylation)
  MAP2K1/MAP2K2 -> MAPK3/MAPK1 (phosphorylation)
  MAPK3/MAPK1 -> the complex of CYBB + 123855175 [CYBA] + NCF2 + RAC1/RAC2 (indirect effect)
  the complex of CYBB + 123855175 [CYBA] + NCF2 + RAC1/RAC2 -> Hydrogen peroxide/Superoxide
  Hydrogen peroxide/Superoxide -> 123863108 [ELANE] (indirect effect)
  123863108 [ELANE] ... 123863108 [ELANE]
  RAF1 -> MAP2K1/MAP2K2 (phosphorylation)
  TLR7/TLR8 -> the complex of CYBB + 123855175 [CYBA] + NCF2 + RAC1/RAC2 (indirect effect)
  12-O-Tetradecanoylphorbol 13-acetate -> PRKCB/PRKCG/123853847 [PRKCA] (indirect effect)
  PRKCB/PRKCG/123853847 [PRKCA] -> ATG7
  PRKCB/PRKCG/123853847 [PRKCA] -> the complex of CYBB + 123855175 [CYBA] + NCF2 + RAC1/RAC2 (indirect effect)
  SRC -> FCGR1A; ITGAM/ITGB2; ITGAL/ITGB2; CLEC7A; ITGAM; C5AR1
  CLEC7A --- SYK
  SYK -> PLCB1 group (PLCB1, PLCB4, PLCB3, PLCB2, PLCG1, PLCG2); PIK3CD group (PIK3CD, PIK3CA, PIK3CB, PIK3R2, PIK3R1, PIK3R3)
  SYK -> MAPK3/MAPK1 (indirect effect)
  PLCB1 group -> Diacylglycerol; D-myo-Inositol 1,4,5-trisphosphate
  Diacylglycerol -> PRKCB/PRKCG/123853847 [PRKCA]
  PIK3CD group -> Phosphatidylinositol-3,4,5-trisphosphate
  Phosphatidylinositol-3,4,5-trisphosphate -> AKT3/AKT2/AKT1; NFKB1/RELA
  AKT3/AKT2/AKT1 -> MTOR (indirect effect)
  MTOR -> ATG7 (indirect effect)
  ITGAL/ITGB2 --- SYK
  ITGAM/ITGB2 --- SYK
  C5AR1 --- SYK
  C5AR1 -> Calcium cation (indirect effect)
  Calcium cation -> PADI4 (indirect effect)
  PADI4 ... PADI4
  ITGAM --- SYK
  ITGAM -> Calcium cation (indirect effect)
  VDAC2 group (VDAC2, VDAC3, SLC25A31, SLC25A4, SLC25A6, SLC25A5, 123838555 [VDAC3], 123838503 [SLC25A4S]) -> Hydrogen peroxide/Superoxide (indirect effect)
  beta-D-Glucan -> ITGAM/ITGB2; ITGAL/ITGB2
  beta-D-Glucan -> CLEC7A
  Mannan -> ITGAM/ITGB2; ITGAL/ITGB2
  C3 -> ITGAM
  C5 -> C5AR1
  Lipopolysaccharide -> TLR2
  TLR2 -> MAPK3/MAPK1 (indirect effect)
  the complex of ITGA2B + ITGB3 --- FGA/FGB/FGG
  FGA/FGB/FGG --- ITGAM/ITGB2
  VWF --- ITGAM/ITGB2

Genes:
  PIK3CD (123860097): phosphatidylinositol-4,5-bisphosphate 3-kinase catalytic subunit alpha/beta/delta [K00922; EC 2.7.1.153]
  PIK3CA (123863609): phosphatidylinositol-4,5-bisphosphate 3-kinase catalytic subunit alpha/beta/delta [K00922; EC 2.7.1.153]
  PIK3CB (123863778): phosphatidylinositol-4,5-bisphosphate 3-kinase catalytic subunit alpha/beta/delta [K00922; EC 2.7.1.153]
  PLCG1 (123851785): phosphatidylinositol phospholipase C, gamma-1 [K01116; EC 3.1.4.11]
  123863108: leukocyte elastase [K01327; EC 3.4.21.37]
  NFKB1 (123848357): nuclear factor NF-kappa-B p105 subunit [K02580]
  PIK3R2 (123833933): phosphoinositide-3-kinase regulatory subunit alpha/beta/delta [K02649]
  PIK3R1 (123858722): phosphoinositide-3-kinase regulatory subunit alpha/beta/delta [K02649]
  PIK3R3 (123859654): phosphoinositide-3-kinase regulatory subunit alpha/beta/delta [K02649]
  123853847: classical protein kinase C alpha type [K02677; EC 2.7.11.13]
  VWF (123840196): von Willebrand factor [K03900]
  FGA (123847507): fibrinogen alpha chain [K03903]
  FGB (123848150): fibrinogen beta chain [K03904]
  FGG (123848832): fibrinogen gamma chain [K03905]
  C3 (123834175): complement component 3 [K03990]
  C5 (123849246): complement component 5 [K03994]
  C5AR1 (123855807): C5a anaphylatoxin chemotactic receptor 1 [K04010]
  RAF1 (123833543): RAF proto-oncogene serine/threonine-protein kinase [K04366; EC 2.7.11.1]
  MAP2K1 (123861074): mitogen-activated protein kinase kinase 1 [K04368; EC 2.7.12.2]
  MAP2K2 (123834235): mitogen-activated protein kinase kinase 2 [K04369; EC 2.7.12.2]
  MAPK3 (123844599): mitogen-activated protein kinase 1/3 [K04371; EC 2.7.11.24]
  MAPK1 (123852845): mitogen-activated protein kinase 1/3 [K04371; EC 2.7.11.24]
  RAC1 (123844877): Ras-related C3 botulinum toxin substrate 1 [K04392]
  MAP3K7 (123837945): mitogen-activated protein kinase kinase kinase 7 [K04427; EC 2.7.11.25]
  MAPK13 (123836936): p38 MAP kinase [K04441; EC 2.7.11.24]
  MAPK14 (123837680): p38 MAP kinase [K04441; EC 2.7.11.24]
  MAPK11 (123843118): p38 MAP kinase [K04441; EC 2.7.11.24]
  MAPK12 (123843119): p38 MAP kinase [K04441; EC 2.7.11.24]
  AKT3 (123846295): RAC serine/threonine-protein kinase [K04456; EC 2.7.11.1]
  AKT2 (123855664): RAC serine/threonine-protein kinase [K04456; EC 2.7.11.1]
  AKT1 (123861962): RAC serine/threonine-protein kinase [K04456; EC 2.7.11.1]
  RELA (123856953): transcription factor p65 [K04735]
  CLCN4 (123844197): chloride channel 3/4/5 [K05012]
  CLCN5 (123846461): chloride channel 3/4/5 [K05012]
  CLCN3 (123848096): chloride channel 3/4/5 [K05012]
  TLR7 (123851463): toll-like receptor 7 [K05404]
  ACTB (123844897): actin beta/gamma 1 [K05692]
  ACTG1 (123853674): actin beta/gamma 1 [K05692]
  SRC (123851763): tyrosine-protein kinase Src [K05704; EC 2.7.10.2]
  ITGAL (123844634): integrin alpha L [K05718]
  SYK (123849495): spleen tyrosine kinase [K05855; EC 2.7.10.2]
  PLCB1 (123851558): phosphatidylinositol phospholipase C, beta [K05858; EC 3.1.4.11]
  PLCB4 (123852066): phosphatidylinositol phospholipase C, beta [K05858; EC 3.1.4.11]
  PLCB3 (123857013): phosphatidylinositol phospholipase C, beta [K05858; EC 3.1.4.11]
  PLCB2 (123861347): phosphatidylinositol phospholipase C, beta [K05858; EC 3.1.4.11]
  PLCG2 (123855225): phosphatidylinositol phospholipase C, gamma-2 [K05859; EC 3.1.4.11]
  123838503: solute carrier family 25 (mitochondrial adenine nucleotide translocator), member 4/5/6/31 [K05863]
  SLC25A31 (123841183): solute carrier family 25 (mitochondrial adenine nucleotide translocator), member 4/5/6/31 [K05863]
  SLC25A4 (123841537): solute carrier family 25 (mitochondrial adenine nucleotide translocator), member 4/5/6/31 [K05863]
  SLC25A6 (123843973): solute carrier family 25 (mitochondrial adenine nucleotide translocator), member 4/5/6/31 [K05863]
  SLC25A5 (123849080): solute carrier family 25 (mitochondrial adenine nucleotide translocator), member 4/5/6/31 [K05863]
  HDAC2 (123836369): histone deacetylase 1/2 [K06067; EC 3.5.1.98]
  123836602: histone deacetylase 1/2 [K06067; EC 3.5.1.98]
  HDAC1 (123859840): histone deacetylase 1/2 [K06067; EC 3.5.1.98]
  GP1BA (123854583): platelet glycoprotein Ib alpha chain [K06261]
  ITGAM (123844674): integrin alpha M [K06461]
  123845882: low affinity immunoglobulin gamma Fc receptor III [K06463]
  ITGB2 (123863136): integrin beta 2 [K06464]
  ITGA2B (123853925): integrin alpha 2B [K06476]
  ITGB3 (123853895): integrin beta 3 [K06493]
  FCGR1A (123859168): high affinity immunoglobulin gamma Fc receptor I [K06498]
  SELPLG (123852975): selectin P ligand [K06544]
  MTOR (123860076): serine/threonine-protein kinase mTOR [K07203; EC 2.7.11.1]
  RAC2 (123843284): Ras-related C3 botulinum toxin substrate 2 [K07860]
  123855175: cytochrome b-245, alpha polypeptide [K08009]
  NCF2 (123846161): neutrophil cytosolic factor 2 [K08010]
  ATG7 (123833553): ubiquitin-like modifier-activating enzyme ATG7 [K08337]
  CLEC7A (123843974): C-type lectin domain family 7 member A [K10074]
  TLR2 (123848157): toll-like receptor 2 [K10159]
  TLR8 (123844324): toll-like receptor 8 [K10170]
  135365676: histone H2A type 1-E [K11251]
  123841007: histone H2B type 1-K [K11252]
  123842525: histone H2B type 1-K [K11252]
  135361954: histone H2B type W-T-like [K11252]
  135363259: late histone H2B.L4-like [K11252]
  135365681: histone H2B type 1-C/E/F/G/I [K11252]
  123842549: histone H3 [K11253]
  HDAC3 (123857369): histone deacetylase 3 [K11404; EC 3.5.1.98]
  HDAC8 (123847737): histone deacetylase 8 [K11405; EC 3.5.1.98]
  HDAC4 (123838660): histone deacetylase 4/5 [K11406; EC 3.5.1.98]
  HDAC5 (123853936): histone deacetylase 4/5 [K11406; EC 3.5.1.98]
  HDAC6 (123846213): histone deacetylase 6 [K11407; EC 3.5.1.98]
  HDAC7 (123843806): histone deacetylase 7 [K11408; EC 3.5.1.98]
  HDAC9 (123835507): histone deacetylase 9 [K11409; EC 3.5.1.98]
  HDAC11 (123864036): histone deacetylase 11 [K11418; EC 3.5.1.98]
  CAMP (123841575): cathelicidin antimicrobial peptide [K13916]
  VDAC2 (123846572): voltage-dependent anion channel protein 2 [K15040]
  123838555: voltage-dependent anion channel protein 3 [K15041]
  VDAC3 (123847984): voltage-dependent anion channel protein 3 [K15041]
  HDAC10 (123843121): histone deacetylase 10 [K18671; EC 3.5.1.98]
  PRKCB (123844559): classical protein kinase C beta type [K19662; EC 2.7.11.13]
  PRKCG (123855104): classical protein kinase C gamma type [K19663; EC 2.7.11.13]
  AGER (123837596): receptor for advanced glycosylation end products [K19722]
  GSDMD (123858664): gasdermin-D [K20917]
  CYBB (123845481): NADPH oxidase 2 [K21421; EC 1.-.-.-]
  PADI4 (123860441): protein-arginine deiminase 4 [K24669; EC 3.5.3.15]

This pathway is Neutrophil extracellular trap formation - Mirounga angustirostris (Northern elephant seal).
KEGG pathway mano04613
Class: Organismal Systems > Immune system
